Hexose metabolism in Thalassotalea agarivorans

Class: Carbohydrate metabolism. Proteins placed by automatic annotation (unreviewed entries).

Member: aldose 1-epimerase (EC 5.1.3.3). Genes: SAMN05660429_01076 (A0A1I0BWJ4)
  alpha-D-glucose = beta-D-glucose [RHEA:10264]
